Ubiquinone biosynthesis in Reinekea thalattae

Class: Cofactor biosynthesis. Proteins placed by automatic annotation (unreviewed entries).

Member: chorismate lyase (EC 4.1.3.40). Genes: ubiC (FME95_13265, A0A5C8Z038)
  chorismate = 4-hydroxybenzoate + pyruvate [RHEA:16505]
Member: 4-hydroxybenzoate polyprenyltransferase (EC 2.5.1.39). Genes: ubiA (FME95_13260, A0A5C8Z2F2)
  all-trans-octaprenyl diphosphate + 4-hydroxybenzoate = 4-hydroxy-3-(all-trans-octaprenyl)benzoate + diphosphate [RHEA:27782]
Member: 2-methoxy-6-polyprenyl-1,4-benzoquinol methylase (EC 2.1.1.201); demethylmenaquinone methyltransferase (EC 2.1.1.163). Genes: ubiE (FME95_09720, A0A5C8ZD54)
  a 2-methoxy-6-(all-trans-polyprenyl)benzene-1,4-diol + S-adenosyl-L-methionine = a 5-methoxy-2-methyl-3-(all-trans-polyprenyl)benzene-1,4-diol + S-adenosyl-L-homocysteine + H(+) [RHEA:28286]
  a 2-demethylmenaquinol + S-adenosyl-L-methionine = a menaquinol + S-adenosyl-L-homocysteine + H(+) [RHEA:42640]
Member: 3-demethylubiquinol 3-O-methyltransferase (EC 2.1.1.64); 2-polyprenyl-6-hydroxyphenol methylase (EC 2.1.1.222). Genes: ubiG (FME95_00755, A0A5C8Z7C5)
  a 3-demethylubiquinol + S-adenosyl-L-methionine = a ubiquinol + S-adenosyl-L-homocysteine + H(+) [RHEA:44380]
  a 3-(all-trans-polyprenyl)benzene-1,2-diol + S-adenosyl-L-methionine = a 2-methoxy-6-(all-trans-polyprenyl)phenol + S-adenosyl-L-homocysteine + H(+) [RHEA:31411]
Other members. Genes: ubiV (FME95_12965, A0A5C8Z2F0), ubiT (FME95_12975, A0A5C8Z2G8), ubiU (FME95_12970, A0A5C8Z3C4), FME95_07110 (A0A5C8Z9A8), ubiB (FME95_09730, A0A5C8ZA07), FME95_07105 (A0A5C8ZBM3), ubiF (FME95_09035, A0A5C8ZBX3)
